Glutathione biosynthesis in [Torrubiella] hemipterigena

Class: Sulfur metabolism. Proteins placed by automatic annotation (unreviewed entries).

Sub-pathway: glutathione from L-cysteine and L-glutamate
Step 1 of 2: glutamate--cysteine ligase (EC 6.3.2.2). Genes: VHEMI08656 (A0A0A1TNV4)
  L-cysteine + L-glutamate + ATP = gamma-L-glutamyl-L-cysteine + ADP + phosphate + H(+) [RHEA:13285]
Step 2 of 2: glutathione synthase (EC 6.3.2.3). Genes: VHEMI05290 (A0A0A1TIB4)
  gamma-L-glutamyl-L-cysteine + glycine + ATP = glutathione + ADP + phosphate + H(+) [RHEA:13557]

Not placed at a step:
Other members. Genes: VHEMI08682 (A0A0A1TQ56)
